Organism: Oryza sativa Kitaake
Source: MapMan bin assignment (PLAZA 5.0)

Genes assigned to this bin (6):
OsKitaake09g198400, OsKitaake03g017800, OsKitaake05g236100, OsKitaake02g058100, OsKitaake06g244600, OsKitaake03g365400

MapMan bin: Solute transport > primary active transport > P-type ATPase superfamily > P4 family > phospholipid flippase complex > regulatory component ALIS
Identifier: 24.1.2.4.1.2
Parent bin: Solute transport > primary active transport > P-type ATPase superfamily > P4 family > phospholipid flippase complex
